Organism: Aneurinibacillus migulanus. Proteins placed by automatic annotation (unreviewed entries).

Sub-pathway: L-serine from 3-phospho-D-glycerate
Step 1 of 3: phosphoglycerate dehydrogenase (EC 1.1.1.95); 2-oxoglutarate reductase (EC 1.1.1.399). Genes: AF333_24055 (A0A0D1Y541)
  (2R)-3-phosphoglycerate + NAD(+) = 3-phosphooxypyruvate + NADH + H(+) [RHEA:12641]
  (R)-2-hydroxyglutarate + NAD(+) = 2-oxoglutarate + NADH + H(+) [RHEA:49612]
Step 2 of 3: phosphoserine transaminase (EC 2.6.1.52). Genes: serC (AF333_15565, A0A0D1XT56), serC (AF333_21100, A0A0D1XWS6)
  O-phospho-L-serine + 2-oxoglutarate = 3-phosphooxypyruvate + L-glutamate [RHEA:14329]
  4-(phosphooxy)-L-threonine + 2-oxoglutarate = (R)-3-hydroxy-2-oxo-4-phosphooxybutanoate + L-glutamate [RHEA:16573]

Pathway: L-serine biosynthesis (amino-acid biosynthesis) in Aneurinibacillus migulanus.
